4 hydroxyphenylacetate catabolism in Zimmermannella bifida NBRC 103089
Subsystem of EMBL GEMs Zimmermannella bifida NBRC 103089, a genome-scale metabolic model of Zimmermannella bifida NBRC 103089. It holds 7 reactions and 2 genes.
The model file names no subsystems; reactions are grouped by the subsystem or pathway that their identifiers have in BiGG, VMH, KEGG or MetaCyc, so a group may be only a fragment of its pathway.

- FADH2 + O2 + 4-Hydroxyphenylacetate → FAD + H2O + 3-4-Dihydroxyphenylacetate in the cytosol. 4 hydroxyphenylacetate 3 monooxygenase FADH2 (EC 1.14.14.9), no gene assigned.
- O2 + 3-4-Dihydroxyphenylacetate → H+ + 2-Hydroxy-5-carboxymethylmuconate-Semialdehyde in the cytosol. 3 4 dihydroxyphenylacetate 2 3 dioxygenase (EC 1.13.11.15), no gene assigned.
- H2O + NAD+ + 2-Hydroxy-5-carboxymethylmuconate-Semialdehyde → 2 H+ + NADH + 5-Carboxymethyl-2-hydroxymuconate in the cytosol. 4 carboxy 2 hydroxymuconate 6 semialdehyde dehydrogenase (EC 1.2.1.60), no gene assigned.
- 5-Carboxymethyl-2-hydroxymuconate → 5-Carboxy-2-oxohept-3-enedioate in the cytosol. 5 carboxymethyl 2 hydroxymuconate delta isomerase (EC 5.3.3.10), no gene assigned.
- H+ + 5-Carboxy-2-oxohept-3-enedioate → CO2 + 2-Hydroxyhepta-2-4-dienedioate in the cytosol. 5 carboxy 2 oxohept 3 enedioate decarboxylation, encoded by WP_066056344.1.
- H2O + 2-Hydroxyhepta-2-4-dienedioate → 4-Hydroxy-2-ketopimelate in the cytosol. 2hh24dd hydratase, no gene assigned.
- 4-Hydroxy-2-ketopimelate → Pyruvate + Succinic semialdehyde in the cytosol. 4h2kpi Lyase (EC 4.1.2.52), encoded by WP_066058727.1.